Clusters of the STRING functional association network
Organism: Strongylocentrotus purpuratus

Domain of unknown function (DUF4042), and Tetratricopeptide repeat: W4XD94_STRPU, W4XE36_STRPU, W4Y190_STRPU, W4YH13_STRPU, W4Z0H5_STRPU
Gamma-glutamyl-peptidase activity, and Nuclear Receptor transcription pathway: W4XIF4_STRPU, W4Y3A4_STRPU, W4YWG0_STRPU, W4Z2U0_STRPU, W4ZFE6_STRPU
Mostly uncharacterized, incl. Regulation of Golgi organization, and Members of this family adopt a structure consisting of several large open beta-sheets. Their exact function has not, as yet, been determined [PUBMED:12135361].: W4XD87_STRPU, W4XG72_STRPU, W4XGC5_STRPU, W4XZL0_STRPU, W4Y104_STRPU, W4Y1R0_STRPU, W4Y691_STRPU, W4YEQ3_STRPU, W4YIT7_STRPU, W4YLH1_STRPU, W4YQ44_STRPU, W4YSN3_STRPU, W4YTS9_STRPU, W4YZ19_STRPU, W4Z138_STRPU, W4ZB23_STRPU, W4ZEK3_STRPU, W4ZGP3_STRPU
Mostly uncharacterized, incl. Male germ cell nucleus, and GTPase-activator protein for Rho-like GTPases: W4XG72_STRPU, W4Y1R0_STRPU, W4Y691_STRPU, W4YEQ3_STRPU, W4YIT7_STRPU, W4YQ44_STRPU, W4YSN3_STRPU, W4YTS9_STRPU, W4ZB23_STRPU, W4ZEK3_STRPU, W4ZGP3_STRPU
Mixed, incl. Male germ cell nucleus, and Sexual reproduction: W4Y691_STRPU, W4YIT7_STRPU, W4YQ44_STRPU, W4YSN3_STRPU, W4YTS9_STRPU, W4ZGP3_STRPU
Regulation of Golgi organization, and Members of this family adopt a structure consisting of several large open beta-sheets. Their exact function has not, as yet, been determined [PUBMED:12135361].: W4XD87_STRPU, W4XZL0_STRPU, W4Y104_STRPU, W4YLH1_STRPU, W4YZ19_STRPU
Mixed, incl. NHL repeat, and B-Box-type zinc finger: W4XDD6_STRPU, W4XEA9_STRPU, W4XHP4_STRPU, W4XJ42_STRPU, W4XKP3_STRPU, W4XKZ4_STRPU, W4XQ66_STRPU, W4XQP1_STRPU, W4XRM7_STRPU, W4XT93_STRPU, W4XT94_STRPU, W4XTP6_STRPU, W4XTP7_STRPU, W4XTQ5_STRPU, W4XU59_STRPU, W4XUC5_STRPU, W4XWV1_STRPU, W4XY07_STRPU, W4Y047_STRPU, W4Y094_STRPU, W4Y0G5_STRPU, W4Y135_STRPU, W4Y1X7_STRPU, W4Y477_STRPU, W4Y4E3_STRPU, W4Y4N4_STRPU, W4Y5I8_STRPU, W4Y5P9_STRPU, W4Y5R3_STRPU, W4Y7M0_STRPU, W4Y879_STRPU, W4Y8I8_STRPU, W4YFK5_STRPU, W4YIM6_STRPU, W4YJ36_STRPU, W4YJH0_STRPU, W4YK41_STRPU, W4YPI8_STRPU, W4YUH6_STRPU, W4YUJ4_STRPU, W4YVD9_STRPU, W4YYG6_STRPU, W4YZG6_STRPU, W4Z3P6_STRPU, W4Z7Y5_STRPU, W4Z9B7_STRPU, W4Z9B8_STRPU, W4ZA43_STRPU, W4ZDV2_STRPU, W4ZE31_STRPU, W4ZEV0_STRPU, W4ZF90_STRPU, W4ZII3_STRPU
Mixed, incl. NHL repeat, and B-Box-type zinc finger: W4XDD6_STRPU, W4XEA9_STRPU, W4XJ42_STRPU, W4XKP3_STRPU, W4XKZ4_STRPU, W4XQ66_STRPU, W4XQP1_STRPU, W4XRM7_STRPU, W4XT93_STRPU, W4XT94_STRPU, W4XTP6_STRPU, W4XTP7_STRPU, W4XTQ5_STRPU, W4XUC5_STRPU, W4XWV1_STRPU, W4Y047_STRPU, W4Y0G5_STRPU, W4Y135_STRPU, W4Y1X7_STRPU, W4Y477_STRPU, W4Y4N4_STRPU, W4Y5I8_STRPU, W4Y5P9_STRPU, W4Y5R3_STRPU, W4Y7M0_STRPU, W4Y879_STRPU, W4Y8I8_STRPU, W4YFK5_STRPU, W4YIM6_STRPU, W4YJ36_STRPU, W4YJH0_STRPU, W4YK41_STRPU, W4YPI8_STRPU, W4YUH6_STRPU, W4YUJ4_STRPU, W4YVD9_STRPU, W4YYG6_STRPU, W4Z3P6_STRPU, W4Z7Y5_STRPU, W4Z9B7_STRPU, W4Z9B8_STRPU, W4ZA43_STRPU, W4ZDV2_STRPU, W4ZE31_STRPU, W4ZEV0_STRPU, W4ZF90_STRPU, W4ZII3_STRPU
NHL repeat, and B-Box-type zinc finger: W4XDD6_STRPU, W4XEA9_STRPU, W4XJ42_STRPU, W4XQ66_STRPU, W4XQP1_STRPU, W4XRM7_STRPU, W4XT93_STRPU, W4XT94_STRPU, W4XTP6_STRPU, W4XUC5_STRPU, W4XWV1_STRPU, W4Y047_STRPU, W4Y1X7_STRPU, W4Y477_STRPU, W4Y879_STRPU, W4YFK5_STRPU, W4YIM6_STRPU, W4YJH0_STRPU, W4YVD9_STRPU, W4Z7Y5_STRPU, W4ZA43_STRPU, W4ZDV2_STRPU, W4ZEV0_STRPU, W4ZII3_STRPU
Mixed, incl. NHL repeat, and Caspase binding: W4XDD6_STRPU, W4XEA9_STRPU, W4XJ42_STRPU, W4XQ66_STRPU, W4XQP1_STRPU, W4XRM7_STRPU, W4XUC5_STRPU, W4XWV1_STRPU, W4Y047_STRPU, W4Y1X7_STRPU, W4Y477_STRPU, W4YFK5_STRPU, W4YIM6_STRPU, W4YJH0_STRPU, W4YVD9_STRPU, W4Z7Y5_STRPU, W4ZDV2_STRPU, W4ZEV0_STRPU, W4ZII3_STRPU
Mixed, incl. Caspase binding, and NHL repeat: W4XJ42_STRPU, W4XQ66_STRPU, W4XQP1_STRPU, W4Y047_STRPU, W4Y477_STRPU, W4YJH0_STRPU, W4YVD9_STRPU, W4Z7Y5_STRPU, W4ZDV2_STRPU, W4ZII3_STRPU
Mixed, incl. Regulation of stem cell population maintenance, and Vitamin transmembrane transport: W4Y047_STRPU, W4Y477_STRPU, W4YJH0_STRPU, W4YVD9_STRPU, W4Z7Y5_STRPU
NHL repeat: W4XDD6_STRPU, W4XRM7_STRPU, W4XUC5_STRPU, W4XWV1_STRPU, W4YFK5_STRPU, W4YIM6_STRPU
G0 and Early G1: W4XBW1_STRPU, W4XK72_STRPU, W4XLL3_STRPU, W4XSB6_STRPU, W4XTC0_STRPU, E2E3, W4XWA1_STRPU, W4XYJ8_STRPU, W4XYJ9_STRPU, W4Y0X4_STRPU, W4Y895_STRPU, W4Z3C9_STRPU, W4ZAX8_STRPU, W4ZBT1_STRPU, W4ZKV4_STRPU
Mixed, incl. Transmembrane protein 43, and Protein of unknown function (DUF778): W4XKP3_STRPU, W4XKZ4_STRPU, W4XTQ5_STRPU, W4Y135_STRPU, W4Y4N4_STRPU, W4Y5I8_STRPU, W4Y5R3_STRPU, W4Y7M0_STRPU, W4Y8I8_STRPU, W4YJ36_STRPU, W4YK41_STRPU, W4YPI8_STRPU, W4YUH6_STRPU, W4YUJ4_STRPU, W4YYG6_STRPU, W4Z3P6_STRPU, W4Z9B7_STRPU, W4Z9B8_STRPU, W4ZF90_STRPU
Mixed, incl. Transmembrane protein 43, and XMAP215/Dis1 proteins, such as Alp14 and XMAP215, increase microtubules dynamic polymerization rates by recruiting soluble αβ-tubulin via their conserved TOG domains to polymerizing microtubule plus ends.: W4XKP3_STRPU, W4XTQ5_STRPU, W4Y135_STRPU, W4Y4N4_STRPU, W4Y5I8_STRPU, W4Y8I8_STRPU, W4YK41_STRPU, W4YPI8_STRPU, W4YUJ4_STRPU, W4Z9B7_STRPU, W4Z9B8_STRPU
Mixed, incl. Negative regulation of defense response to virus, and Transmembrane protein 43: W4XTQ5_STRPU, W4Y8I8_STRPU, W4YK41_STRPU, W4YPI8_STRPU, W4Z9B7_STRPU, W4Z9B8_STRPU
XMAP215/Dis1 proteins, such as Alp14 and XMAP215, increase microtubules dynamic polymerization rates by recruiting soluble αβ-tubulin via their conserved TOG domains to polymerizing microtubule plus ends., and Transmembrane protein 43: W4XKP3_STRPU, W4Y135_STRPU, W4Y4N4_STRPU, W4Y5I8_STRPU, W4YUJ4_STRPU
E2F/DP family winged-helix DNA-binding domain, and Domain of unknown function (DUF3452): W4XK72_STRPU, W4XLL3_STRPU, W4XSB6_STRPU, E2E3, W4XWA1_STRPU, W4Y895_STRPU, W4ZKV4_STRPU
Mixed, incl. Protein of unknown function (DUF778), and Mitochondrial fission: W4XKZ4_STRPU, W4Y5R3_STRPU, W4YJ36_STRPU, W4YUH6_STRPU, W4Z3P6_STRPU
Ubiquitin mediated proteolysis, and B-box zinc finger: W4XHP4_STRPU, W4XU59_STRPU, W4XY07_STRPU, W4Y094_STRPU, W4Y4E3_STRPU, W4YZG6_STRPU
MULE transposase domain: W4XHT1_STRPU, W4YB34_STRPU, W4YJ31_STRPU, W4YKG3_STRPU, W4YN17_STRPU, W4YN51_STRPU, W4YN52_STRPU, W4YPT5_STRPU, W4YYX1_STRPU, W4ZF66_STRPU
MULE transposase domain: W4YB34_STRPU, W4YJ31_STRPU, W4YN51_STRPU, W4YPT5_STRPU, W4ZF66_STRPU
Broad-Complex, Tramtrack and Bric a brac: W4XAQ5_STRPU, W4XBV3_STRPU, W4XBV4_STRPU, W4XFV8_STRPU, W4XJ59_STRPU, W4XQS7_STRPU, W4XU67_STRPU, W4XV16_STRPU, W4XX95_STRPU, W4XX97_STRPU, W4XX98_STRPU, W4XX99_STRPU, W4XZG0_STRPU, W4XZJ6_STRPU, W4Y003_STRPU, W4Y617_STRPU, W4Y6J5_STRPU, W4Y8C3_STRPU, W4Y9F6_STRPU, W4YAN3_STRPU, W4YD97_STRPU, W4YF55_STRPU, W4YHH4_STRPU, W4YHH5_STRPU, W4YI00_STRPU, W4YKN3_STRPU, W4YKN4_STRPU, W4YLL4_STRPU, W4YLL5_STRPU, W4YM46_STRPU, W4Z323_STRPU, W4Z324_STRPU, W4Z325_STRPU, W4Z4E5_STRPU, W4Z4E6_STRPU, W4Z4E7_STRPU, W4Z4E8_STRPU, W4Z4E9_STRPU
Broad-Complex, Tramtrack and Bric a brac, and Negative regulation of activity of TFAP2 (AP-2) family transcription factors: W4XAQ5_STRPU, W4XBV3_STRPU, W4XBV4_STRPU, W4XFV8_STRPU, W4XJ59_STRPU, W4XQS7_STRPU, W4XU67_STRPU, W4XV16_STRPU, W4XX95_STRPU, W4XX99_STRPU, W4XZG0_STRPU, W4XZJ6_STRPU, W4Y003_STRPU, W4Y617_STRPU, W4Y8C3_STRPU, W4Y9F6_STRPU, W4YAN3_STRPU, W4YD97_STRPU, W4YF55_STRPU, W4YHH4_STRPU, W4YHH5_STRPU, W4YKN3_STRPU, W4YKN4_STRPU, W4YLL4_STRPU, W4YLL5_STRPU, W4YM46_STRPU, W4Z323_STRPU, W4Z324_STRPU, W4Z325_STRPU, W4Z4E5_STRPU, W4Z4E6_STRPU, W4Z4E7_STRPU, W4Z4E8_STRPU
Broad-Complex, Tramtrack and Bric a brac, and Negative regulation of activity of TFAP2 (AP-2) family transcription factors: W4XAQ5_STRPU, W4XBV4_STRPU, W4XFV8_STRPU, W4XJ59_STRPU, W4XV16_STRPU, W4XX99_STRPU, W4XZG0_STRPU, W4XZJ6_STRPU, W4Y003_STRPU, W4Y617_STRPU, W4Y8C3_STRPU, W4Y9F6_STRPU, W4YAN3_STRPU, W4YD97_STRPU, W4YF55_STRPU, W4YHH5_STRPU, W4YKN3_STRPU, W4YKN4_STRPU, W4YLL4_STRPU, W4YLL5_STRPU, W4YM46_STRPU, W4Z323_STRPU, W4Z324_STRPU, W4Z325_STRPU, W4Z4E5_STRPU, W4Z4E6_STRPU, W4Z4E7_STRPU, W4Z4E8_STRPU
Mixed, incl. Negative regulation of activity of TFAP2 (AP-2) family transcription factors, and BTB/POZ domain: W4XAQ5_STRPU, W4XBV4_STRPU, W4XFV8_STRPU, W4XJ59_STRPU, W4XV16_STRPU, W4XX99_STRPU, W4XZG0_STRPU, W4XZJ6_STRPU, W4Y003_STRPU, W4Y617_STRPU, W4Y8C3_STRPU, W4Y9F6_STRPU, W4YAN3_STRPU, W4YD97_STRPU, W4YF55_STRPU, W4YHH5_STRPU, W4YLL4_STRPU, W4YLL5_STRPU, W4YM46_STRPU, W4Z323_STRPU, W4Z324_STRPU, W4Z4E5_STRPU, W4Z4E6_STRPU
Mixed, incl. Negative regulation of activity of TFAP2 (AP-2) family transcription factors, and BTB/POZ domain: W4XAQ5_STRPU, W4XFV8_STRPU, W4XJ59_STRPU, W4XV16_STRPU, W4XX99_STRPU, W4XZG0_STRPU, W4Y617_STRPU, W4Y8C3_STRPU, W4Y9F6_STRPU, W4YD97_STRPU, W4YF55_STRPU, W4YHH5_STRPU, W4YLL4_STRPU, W4YLL5_STRPU, W4YM46_STRPU, W4Z4E5_STRPU, W4Z4E6_STRPU
Negative regulation of activity of TFAP2 (AP-2) family transcription factors, and Domain of unknown function (DUF3504): W4XAQ5_STRPU, W4Y8C3_STRPU, W4Y9F6_STRPU, W4YD97_STRPU, W4YLL4_STRPU, W4YLL5_STRPU, W4YM46_STRPU
BTB/POZ domain, and Broad-Complex, Tramtrack and Bric a brac: W4XFV8_STRPU, W4XV16_STRPU, W4XX99_STRPU, W4XZG0_STRPU, W4Y617_STRPU, W4YHH5_STRPU
Mixed, incl. Domain of unknown function (DUF3504), and Pfam phage integrase family: W4XCD4_STRPU, W4XKP1_STRPU, W4XRA5_STRPU, W4XUH0_STRPU, W4XW52_STRPU, W4XWW0_STRPU, W4XY84_STRPU, W4XYN1_STRPU, W4Y6S8_STRPU, W4YBY0_STRPU, W4YDZ4_STRPU, W4YFE1_STRPU, W4YUZ4_STRPU, W4YWW1_STRPU, W4Z0D2_STRPU, W4Z0D3_STRPU, W4ZCB4_STRPU, W4ZCB5_STRPU, W4ZH95_STRPU, W4ZL57_STRPU
Mixed, incl. Domain of unknown function (DUF3504), and Pfam phage integrase family: W4XCD4_STRPU, W4XKP1_STRPU, W4XRA5_STRPU, W4XUH0_STRPU, W4XY84_STRPU, W4XYN1_STRPU, W4YBY0_STRPU, W4YDZ4_STRPU, W4YUZ4_STRPU, W4ZCB4_STRPU, W4ZH95_STRPU, W4ZL57_STRPU
Mixed, incl. Domain of unknown function (DUF3504), and Pfam phage integrase family: W4XKP1_STRPU, W4XUH0_STRPU, W4XY84_STRPU, W4XYN1_STRPU, W4ZL57_STRPU
G0 and Early G1: W4XBW1_STRPU, W4XTC0_STRPU, W4Y0X4_STRPU, W4Z3C9_STRPU, W4ZAX8_STRPU
Domain of unknown function (DUF3504), and Phage integrase family: W4XWW0_STRPU, W4Y6S8_STRPU, W4YWW1_STRPU, W4Z0D2_STRPU, W4ZCB5_STRPU
Mostly uncharacterized, incl. TM2 domain, and Thioredoxin-like: W4XJ15_STRPU, W4XLW8_STRPU, W4XNX0_STRPU, W4XPS3_STRPU, W4XRY0_STRPU, W4XSK3_STRPU, W4XVD0_STRPU, W4XXJ8_STRPU, W4XZ03_STRPU, W4YB23_STRPU, W4YBV1_STRPU, W4YG42_STRPU, W4YHK4_STRPU, W4YN62_STRPU, W4YTS0_STRPU, W4YWU3_STRPU, W4YXH4_STRPU, W4Z710_STRPU, W4ZA20_STRPU, W4ZAH8_STRPU, W4ZBX0_STRPU, W4ZG03_STRPU
Mostly uncharacterized, incl. Pentapeptide repeats (8 copies), and The THUMP domain is named after after thiouridine synthases, methylases and PSUSs PUBMED:11295541. The THUMP domain consists of about 110 amino acid residues. The structure of ThiI reveals that the THUMP has a fold unlike that of previously ...: W4XJ15_STRPU, W4XPS3_STRPU, W4XSK3_STRPU, W4XVD0_STRPU, W4XXJ8_STRPU, W4YB23_STRPU, W4YN62_STRPU, W4YTS0_STRPU, W4YWU3_STRPU, W4YXH4_STRPU, W4ZA20_STRPU, W4ZBX0_STRPU, W4ZG03_STRPU
Mixed, incl. Intracellular distribution of mitochondria, and Endoplasmic reticulum-plasma membrane contact site: W4XJ15_STRPU, W4YTS0_STRPU, W4YXH4_STRPU, W4ZA20_STRPU, W4ZBX0_STRPU, W4ZG03_STRPU
TM2 domain, and Thioredoxin-like: W4XLW8_STRPU, W4XNX0_STRPU, W4XRY0_STRPU, W4XZ03_STRPU, W4YBV1_STRPU, W4YG42_STRPU
Mixed, incl. FAR-17a/AIG1-like protein, and Regulation of action potential: W4XAQ6_STRPU, W4XEZ8_STRPU, W4XLH4_STRPU, W4XVQ8_STRPU, W4XW96_STRPU, W4Y2F5_STRPU, W4Y4N3_STRPU, W4YAM9_STRPU, W4YGC7_STRPU, W4YHS1_STRPU, W4YK53_STRPU, W4YQ69_STRPU, W4YQY3_STRPU, W4YRF2_STRPU, W4Z047_STRPU, W4Z4U3_STRPU, W4Z839_STRPU, W4Z9T8_STRPU, W4ZDP2_STRPU
